Myo-inositol biosynthesis in Illadopsis cleaveri

Class: Polyol metabolism. Proteins placed by automatic annotation (unreviewed entries).

Sub-pathway: myo-inositol from D-glucose 6-phosphate
Step 1 of 2: inositol-3-phosphate synthase (EC 5.5.1.4). Genes: Isyna1a (ILLCLE_R14509, A0A7L1C874)
  D-glucose 6-phosphate = 1D-myo-inositol 3-phosphate [RHEA:10716]
Step 2 of 2: inositol-phosphate phosphatase (EC 3.1.3.25). Genes: Impa2 (ILLCLE_R03249, A0A7L1BMJ3)
  a myo-inositol phosphate + H2O = myo-inositol + phosphate [RHEA:24056]

Not placed at a step:
Other members. Genes: Impa1 (ILLCLE_R11978, A0A7L1BZ95)
